Heme O biosynthesis in Oryzisolibacter propanilivorax

Class: Porphyrin-containing compound metabolism. Proteins placed by automatic annotation (unreviewed entries).

Sub-pathway: heme O from protoheme
Step 1 of 1: heme o synthase (EC 2.5.1.141). Genes: ctaB (SAMN05428957_103327, A0A1G9RK28)
  heme b + (2E,6E)-farnesyl diphosphate + H2O = Fe(II)-heme o + diphosphate [RHEA:28070]
